Vesicle trafficking > Golgi-ER retrograde trafficking > vesicle tethering > DSL1 tethering complex > component MAG2
Miscanthus sinensis, MapMan bin assignment (PLAZA 5.0)

Identifier: 22.2.3.2.1
Parent bin: Vesicle trafficking > Golgi-ER retrograde trafficking > vesicle tethering > DSL1 tethering complex

Genes assigned to this bin (5):
Misin03G367400, Misin04G402900, Misin07G479800, Misin08G271900, Misin17G070800
